Organism: Terriglobus saanensis SP1PR4. Proteins placed by automatic annotation (unreviewed entries).

Sub-pathway: glycine from L-threonine
Step 1 of 2: L-threonine 3-dehydrogenase (EC 1.1.1.103). Genes: tdh (AciPR4_0725, E8V5M4)
  L-threonine + NAD(+) = (2S)-2-amino-3-oxobutanoate + NADH + H(+) [RHEA:13161]

Pathway: L-threonine degradation via oxydo-reductase pathway (amino-acid degradation) in Terriglobus saanensis SP1PR4.
